Thiamine diphosphate biosynthesis in Gracilibacillus salitolerans

Class: Cofactor biosynthesis. Proteins placed by automatic annotation (unreviewed entries).

Sub-pathway: 4-methyl-5-(2-phosphoethyl)-thiazole from 5-(2-hydroxyethyl)-4-methylthiazole
Step 1 of 1: hydroxyethylthiazole kinase (EC 2.7.1.50). Genes: thiM (GI584_02935, A0A5Q2TGK9)
  5-(2-hydroxyethyl)-4-methylthiazole + ATP = 4-methyl-5-(2-phosphooxyethyl)-thiazole + ADP + H(+) [RHEA:24212]

Sub-pathway: thiamine phosphate from 4-amino-2-methyl-5-diphosphomethylpyrimidine and 4-methyl-5-(2-phosphoethyl)-thiazole
Step 1 of 1: thiamine phosphate synthase (EC 2.5.1.3). Genes: thiE (GI584_02940, A0A5Q2TG10)
  2-(2-carboxy-4-methylthiazol-5-yl)ethyl phosphate + 4-amino-2-methyl-5-(diphosphooxymethyl)pyrimidine + 2 H(+) = thiamine phosphate + CO2 + diphosphate [RHEA:47848]
  4-methyl-5-(2-phosphooxyethyl)-thiazole + 4-amino-2-methyl-5-(diphosphooxymethyl)pyrimidine + H(+) = thiamine phosphate + diphosphate [RHEA:22328]
  2-[(2R,5Z)-2-carboxy-4-methylthiazol-5(2H)-ylidene]ethyl phosphate + 4-amino-2-methyl-5-(diphosphooxymethyl)pyrimidine + 2 H(+) = thiamine phosphate + CO2 + diphosphate [RHEA:47844]

Sub-pathway: thiamine diphosphate from thiamine phosphate
Step 1 of 1: thiamine-phosphate kinase (EC 2.7.4.16). Genes: thiL (GI584_03350, A0A5Q2TG63)
  thiamine phosphate + ATP = thiamine diphosphate + ADP [RHEA:15913]

Not placed at a step:
Member: glycine oxidase (EC 1.4.3.19). Genes: thiO (GI584_17360, A0A5Q2TLU3)
  glycine + O2 + H2O = glyoxylate + H2O2 + NH4(+) [RHEA:11532]
Member: tRNA uracil 4-sulfurtransferase (EC 2.8.1.4). Genes: thiI (GI584_15270, A0A5Q2TKP5)
  [ThiI sulfur-carrier protein]-S-sulfanyl-L-cysteine + a uridine in tRNA + 2 reduced [2Fe-2S]-[ferredoxin] + ATP + H(+) = [ThiI sulfur-carrier protein]-L-cysteine + a 4-thiouridine in tRNA + 2 oxidized [2Fe-2S]-[ferredoxin] + AMP + diphosphate [RHEA:24176]
  [ThiS sulfur-carrier protein]-C-terminal Gly-Gly-AMP + S-sulfanyl-L-cysteinyl-[cysteine desulfurase] + AH2 = [ThiS sulfur-carrier protein]-C-terminal-Gly-aminoethanethioate + L-cysteinyl-[cysteine desulfurase] + A + AMP + 2 H(+) [RHEA:43340]
Member: phosphomethylpyrimidine synthase (EC 4.1.99.17). Genes: thiC (GI584_09055, A0A5Q2TJU7)
  5-amino-1-(5-phospho-beta-D-ribosyl)imidazole + S-adenosyl-L-methionine = 4-amino-2-methyl-5-(phosphooxymethyl)pyrimidine + CO + 5'-deoxyadenosine + formate + L-methionine + 3 H(+) [RHEA:24840]
Member: thiazole synthase (EC 2.8.1.10). Genes: thiG (GI584_17350, A0A5Q2TL45)
  [ThiS sulfur-carrier protein]-C-terminal-Gly-aminoethanethioate + 2-iminoacetate + 1-deoxy-D-xylulose 5-phosphate = [ThiS sulfur-carrier protein]-C-terminal Gly-Gly + 2-[(2R,5Z)-2-carboxy-4-methylthiazol-5(2H)-ylidene]ethyl phosphate + 2 H2O + H(+) [RHEA:26297]
Member: aminopyrimidine aminohydrolase (EC 3.5.99.2). Genes: tenA (GI584_06380, A0A5Q2THQ8), tenA (GI584_02925, A0A5Q2TI25)
  4-amino-5-aminomethyl-2-methylpyrimidine + H2O = 4-amino-5-hydroxymethyl-2-methylpyrimidine + NH4(+) [RHEA:31799]
  thiamine + H2O = 5-(2-hydroxyethyl)-4-methylthiazole + 4-amino-5-hydroxymethyl-2-methylpyrimidine + H(+) [RHEA:17509]
